A KEGG organism pathway
Organism: Aureibacter tunicatorum (Prokaryotes > Bacteria > Bacteroidota > Aureibacter)
Projected from a reference pathway through KEGG orthologs, so not all of it need apply to this organism.

Reactions
* Daidzin => Daidzein. Daidzin + H2O <=> Daidzein + beta-D-Glucose (R13051, EC 3.2.1.21). Catalysed by beta-glucosidase: AUTU_02670, AUTU_02680, AUTU_19500, AUTU_42100, AUTU_42140; beta-glucosidase: AUTU_24740.
* Genistin => Genistein. Genistin + H2O <=> Genistein + beta-D-Glucose (R13052, EC 3.2.1.21). Catalysed by beta-glucosidase: AUTU_02670, AUTU_02680, AUTU_19500, AUTU_42100, AUTU_42140; beta-glucosidase: AUTU_24740.
* Isoquercitrin => Quercetin. Isoquercitrin + H2O <=> Quercetin + beta-D-Glucose (R13065, EC 3.2.1.21). Catalysed by beta-glucosidase: AUTU_02670, AUTU_02680, AUTU_19500, AUTU_42100, AUTU_42140; beta-glucosidase: AUTU_24740.
* Naringenin 7-O-beta-D-glucoside => Naringenin. Naringenin 7-O-beta-D-glucoside + H2O <=> Naringenin + beta-D-Glucose (R13081, EC 3.2.1.21). Catalysed by beta-glucosidase: AUTU_02670, AUTU_02680, AUTU_19500, AUTU_42100, AUTU_42140; beta-glucosidase: AUTU_24740.

This pathway is Degradation of flavonoids - Aureibacter tunicatorum.
KEGG pathway atk00946
Class: Metabolism > Biosynthesis of other secondary metabolites
